Organism: Brevibacterium ravenspurgense. Proteins placed by automatic annotation (unreviewed entries).

Sub-pathway: N-formimidoyl-L-glutamate from L-histidine
Step 1 of 3: histidine ammonia-lyase (EC 4.3.1.3). Genes: hutH (Bravens_02004, A0A150H549)
  L-histidine = trans-urocanate + NH4(+) [RHEA:21232]
Step 2 of 3: urocanate hydratase (EC 4.2.1.49). Genes: hutU (Bravens_02002, A0A150H521)
  4-imidazolone-5-propanoate = trans-urocanate + H2O [RHEA:13101]
Step 3 of 3: imidazolonepropionase (EC 3.5.2.7). Genes: hutI (Bravens_02003, A0A150H545)
  4-imidazolone-5-propanoate + H2O = N-formimidoyl-L-glutamate [RHEA:23660]

Pathway: L-histidine degradation into L-glutamate (amino-acid degradation) in Brevibacterium ravenspurgense.
